Urea degradation in Cucumis melo

Class: Nitrogen metabolism. Proteins placed by automatic annotation (unreviewed entries).

Sub-pathway: CO(2) and NH(3) from urea (urease route)
Step 1 of 1: urease (EC 3.5.1.5). Genes: LOC103488905 (A0A1S3BE57)
  urea + 2 H2O + H(+) = hydrogencarbonate + 2 NH4(+) [RHEA:20557]
